Organism: Streptomyces calidiresistens. Proteins placed by automatic annotation (unreviewed entries).

Member: glycine hydroxymethyltransferase (EC 2.1.2.1). Genes: glyA (FOE67_03410, A0A7W3T0X2), glyA (FOE67_09235, A0A7W3T2E7)
  (6R)-5,10-methylene-5,6,7,8-tetrahydrofolate + glycine + H2O = (6S)-5,6,7,8-tetrahydrofolate + L-serine [RHEA:15481]
Member: methylenetetrahydrofolate reductase (NADH) (EC 1.5.1.54); methylenetetrahydrofolate reductase [NAD(P)H] (EC 1.5.1.20). Genes: metF (FOE67_16070, A0A7W3XXP2)
  (6S)-5-methyl-5,6,7,8-tetrahydrofolate + NAD(+) = (6R)-5,10-methylene-5,6,7,8-tetrahydrofolate + NADH + H(+) [RHEA:19821]
Member: methylenetetrahydrofolate dehydrogenase (NADP(+)) (EC 1.5.1.5); methenyltetrahydrofolate cyclohydrolase (EC 3.5.4.9). Genes: folD (FOE67_04305, A0A7W3T0N6)
  (6R)-5,10-methylene-5,6,7,8-tetrahydrofolate + NADP(+) = (6R)-5,10-methenyltetrahydrofolate + NADPH [RHEA:22812]
  (6R)-5,10-methenyltetrahydrofolate + H2O = (6R)-10-formyltetrahydrofolate + H(+) [RHEA:23700]

Pathway: tetrahydrofolate interconversion (one-carbon metabolism) in Streptomyces calidiresistens.
